# Porphyrin metabolism - Mycobacterium saskatchewanense
KEGG pathway msak00860
Organism: Mycobacterium saskatchewanense (Prokaryotes > Bacteria > Actinomycetota > Mycobacterium)
Projected from a reference pathway through KEGG orthologs, so not all of it need apply to this organism.
Class: Metabolism > Metabolism of cofactors and vitamins

## Cobalamin biosynthesis, cobyrinate a,c-diamide => cobalamin (module M00122, complete in this genome)
1) Cob(II)yrinate a,c diamide => Adenosyl cobyrinate a,c diamide. 2 ATP + 2 Cob(II)yrinate a,c diamide + [Reduced NADPH---hemoprotein reductase] <=> 2 Triphosphate + 2 Adenosyl cobyrinate a,c diamide + [Oxidized NADPH---hemoprotein reductase] (R12184, EC 2.5.1.17). Catalysed by cob(I)alamin adenosyltransferase: MSAS_19460; cob(I)alamin adenosyltransferase: cobO (MSAS_54640).
2) Adenosyl cobyrinate a,c diamide => Adenosyl cobyrinate hexaamide. Adenosyl cobyrinate a,c diamide + 4 L-Glutamine + 4 ATP + 4 H2O <=> Adenosyl cobyrinate hexaamide + 4 L-Glutamate + 4 Orthophosphate + 4 ADP (R05225, EC 6.3.5.10). Catalysed by adenosylcobyric acid synthase: cobQ (MSAS_54290).
3) Adenosyl cobyrinate hexaamide => Adenosyl cobinamide. ATP + Adenosyl cobyrinate hexaamide + (R)-1-Aminopropan-2-ol <=> ADP + Orthophosphate + Adenosyl cobinamide (R07302, EC 6.3.1.10). Catalysed by adenosylcobinamide-phosphate synthase: cobD (MSAS_12040).
4) Adenosyl cobinamide => Adenosyl cobinamide phosphate. Adenosyl cobinamide + ATP <=> Adenosyl cobinamide phosphate + ADP (R05221, EC 2.7.1.156). Catalysed by adenosylcobinamide kinase / adenosylcobinamide-phosphate guanylyltransferase: cobU (MSAS_11560). Alternatively: Adenosyl cobinamide + GTP <=> Adenosyl cobinamide phosphate + GDP (R06558, EC 2.7.1.156). Catalysed by adenosylcobinamide kinase / adenosylcobinamide-phosphate guanylyltransferase: cobU.
* Alternative to steps 3-4: Adenosyl cobyrinate hexaamide => Adenosyl cobinamide phosphate. Adenosyl cobyrinate hexaamide + D-1-Aminopropan-2-ol O-phosphate + ATP <=> Adenosyl cobinamide phosphate + ADP + Orthophosphate (R06529, EC 6.3.1.10). Catalysed by adenosylcobinamide-phosphate synthase: cobD.
5) Adenosyl cobinamide phosphate => Adenosine-GDP-cobinamide. Adenosyl cobinamide phosphate + GTP <=> Adenosine-GDP-cobinamide + Diphosphate (R05222, EC 2.7.7.62). Catalysed by adenosylcobinamide kinase / adenosylcobinamide-phosphate guanylyltransferase: cobU.
6) New starting compound: Dimethylbenzimidazole => N1-(5-Phospho-alpha-D-ribosyl)-5,6-dimethylbenzimidazole. Nicotinate D-ribonucleotide + Dimethylbenzimidazole <=> Nicotinate + N1-(5-Phospho-alpha-D-ribosyl)-5,6-dimethylbenzimidazole + H+ (R04148, EC 2.4.2.21). Catalysed by nicotinate-nucleotide--dimethylbenzimidazole phosphoribosyltransferase: cobT (MSAS_11570).
7) N1-(5-Phospho-alpha-D-ribosyl)-5,6-dimethylbenzimidazole => alpha-Ribazole. N1-(5-Phospho-alpha-D-ribosyl)-5,6-dimethylbenzimidazole + H2O <=> alpha-Ribazole + Orthophosphate (R04594, EC 3.1.3.73). Catalysed by ribonuclease H / adenosylcobalamin/alpha-ribazole phosphatase: MSAS_11960.
8) Adenosine-GDP-cobinamide + alpha-Ribazole => Cobamide coenzyme. Cobamide coenzyme + GMP <=> Adenosine-GDP-cobinamide + alpha-Ribazole (R05223, EC 2.7.8.26). Catalysed by adenosylcobinamide-GDP ribazoletransferase: cobS (MSAS_11580).

## Heme biosynthesis, bacteria, glutamyl-tRNA => coproporphyrin III => heme (module M00926, complete in this genome)
1) L-Glutamyl-tRNA(Glu) => (S)-4-Amino-5-oxopentanoate. L-Glutamyl-tRNA(Glu) + NADPH + H+ <=> (S)-4-Amino-5-oxopentanoate + tRNA(Glu) + NADP+ (R04109, EC 1.2.1.70). Catalysed by glutamyl-tRNA reductase: hemA (MSAS_42370).
2) (S)-4-Amino-5-oxopentanoate => 5-Aminolevulinate. 5-Aminolevulinate <=> (S)-4-Amino-5-oxopentanoate (R02272, EC 5.4.3.8). Catalysed by glutamate-1-semialdehyde 2,1-aminomutase: hemL (MSAS_42530).
3) 5-Aminolevulinate => Porphobilinogen. 2 5-Aminolevulinate <=> Porphobilinogen + 2 H2O (R00036, EC 4.2.1.24). Catalysed by porphobilinogen synthase: hemB (MSAS_42400).
4) Porphobilinogen => Hydroxymethylbilane. 4 Porphobilinogen + H2O <=> Hydroxymethylbilane + 4 Ammonia (R00084, EC 2.5.1.61). Catalysed by hydroxymethylbilane synthase: hemC (MSAS_42380).
5) Hydroxymethylbilane => Uroporphyrinogen III. Hydroxymethylbilane <=> Uroporphyrinogen III + H2O (R03165, EC 4.2.1.75). Catalysed by uroporphyrinogen-III synthase: MSAS_38470; uroporphyrinogen III methyltransferase / synthase: hemD (MSAS_42390).
6) Uroporphyrinogen III => Coproporphyrinogen III. Uroporphyrinogen III <=> Coproporphyrinogen III + 4 CO2 (R03197, EC 4.1.1.37). Catalysed by uroporphyrinogen decarboxylase: hemE (MSAS_56520).
7) Coproporphyrinogen III => Coproporphyrin III. Coproporphyrinogen III + 3 Oxygen <=> Coproporphyrin III + 3 Hydrogen peroxide (R04178, EC 1.3.3.15). Catalysed by protoporphyrinogen/coproporphyrinogen III oxidase: hemY (MSAS_56530).
8) Coproporphyrin III => Fe-coproporphyrin III. Fe-coproporphyrin III + 2 H+ <=> Coproporphyrin III + Fe2+ (R11329, EC 4.99.1.9). Catalysed by protoporphyrin/coproporphyrin ferrochelatase: hemH (MSAS_02530).
9) Fe-coproporphyrin III => Heme. Fe-coproporphyrin III + 2 Hydrogen peroxide <=> Heme + 2 CO2 + 4 H2O (R11522, EC 1.3.98.5). Catalysed by hydrogen peroxide-dependent heme synthase: MSAS_56540.

## Siroheme biosynthesis, glutamyl-tRNA => siroheme (module M00846, complete in this genome)
1) L-Glutamyl-tRNA(Glu) => (S)-4-Amino-5-oxopentanoate. Reaction R04109 (hemA), as in step 1 of module M00926.
2) (S)-4-Amino-5-oxopentanoate => 5-Aminolevulinate. Reaction R02272 (hemL), as in step 2 of module M00926.
3) 5-Aminolevulinate => Porphobilinogen. Reaction R00036 (hemB), as in step 3 of module M00926.
4) Porphobilinogen => Hydroxymethylbilane. Reaction R00084 (hemC), as in step 4 of module M00926.
5) Hydroxymethylbilane => Uroporphyrinogen III. Reaction R03165 (MSAS_38470, hemD), as in step 5 of module M00926.
6) Uroporphyrinogen III => Precorrin 2. 2 S-Adenosyl-L-methionine + Uroporphyrinogen III <=> 2 S-Adenosyl-L-homocysteine + Precorrin 2 (R03194, EC 2.1.1.107). Catalysed by uroporphyrin-III C-methyltransferase / precorrin-2 dehydrogenase / sirohydrochlorin ferrochelatase: cysG (MSAS_54660); uroporphyrinogen III methyltransferase / synthase: hemD.
7) Precorrin 2 => Sirohydrochlorin. Precorrin 2 + NAD+ <=> Sirohydrochlorin + NADH + H+ (R03947, EC 1.3.1.76). Catalysed by uroporphyrin-III C-methyltransferase / precorrin-2 dehydrogenase / sirohydrochlorin ferrochelatase: cysG.
8) Sirohydrochlorin => Siroheme. Siroheme + 2 H+ <=> Fe2+ + Sirohydrochlorin (R02864, EC 4.99.1.4). Catalysed by uroporphyrin-III C-methyltransferase / precorrin-2 dehydrogenase / sirohydrochlorin ferrochelatase: cysG.

## Cobalamin biosynthesis, aerobic, uroporphyrinogen III => precorrin 2 => cobyrinate a,c-diamide (module M00925, partly present)
1) Uroporphyrinogen III => Precorrin 2. Reaction R03194 (cysG, hemD), as in step 6 of module M00846.
2) Precorrin 2 => Precorrin 3A. S-Adenosyl-L-methionine + Precorrin 2 <=> S-Adenosyl-L-homocysteine + Precorrin 3A + H+ (R03948, EC 2.1.1.130). Catalysed by precorrin-2 C20-methyltransferase / precorrin-3B C17-methyltransferase: cobIJ (MSAS_10220).
3) Precorrin 3A => Precorrin 3B. Precorrin 3A + Oxygen + NADH + H+ <=> Precorrin 3B + NAD+ + H2O (R05217, EC 1.14.13.83). Catalysed by precorrin-3B synthase: cobG (MSAS_10200).
4) Precorrin 3B => Precorrin 4. S-Adenosyl-L-methionine + Precorrin 3B <=> S-Adenosyl-L-homocysteine + Precorrin 4 (R05180, EC 2.1.1.131). Catalysed by precorrin-2 C20-methyltransferase / precorrin-3B C17-methyltransferase: cobIJ.
5) Precorrin 4 => Precorrin 5. S-Adenosyl-L-methionine + Precorrin 4 <=> S-Adenosyl-L-homocysteine + Precorrin 5 (R05181, EC 2.1.1.133). Catalysed by precorrin-4/cobalt-precorrin-4 C11-methyltransferase: cobM (MSAS_10280).
6) Precorrin 5 => Precorrin 6X. Precorrin 6X + Acetate + S-Adenosyl-L-homocysteine <=> Precorrin 5 + S-Adenosyl-L-methionine + H2O (R05219, EC 2.1.1.152). Catalysed by precorrin-6A synthase: cobF (MSAS_24480).
7) Precorrin 6X => Precorrin 6Y. Precorrin 6Y + NADP+ <=> Precorrin 6X + NADPH + H+ (R05150, EC 1.3.1.54). Catalysed by precorrin-6A/cobalt-precorrin-6A reductase: cobK (MSAS_10270).
8) Precorrin 6Y => Precorrin 8X. 2 S-Adenosyl-L-methionine + Precorrin 6Y <=> 2 S-Adenosyl-L-homocysteine + Precorrin 8X + CO2 (R05149, EC 2.1.1.132). Catalysed by precorrin-6B C5,15-methyltransferase / cobalt-precorrin-6B C5,C15-methyltransferase: cobL (MSAS_10290).
9) Precorrin 8X <=> Hydrogenobyrinate (R05177, EC 5.4.99.61). Catalysed by precorrin-8X/cobalt-precorrin-8 methylmutase: cobH (MSAS_10210).
10) Hydrogenobyrinate => Hydrogenobyrinate a,c diamide. Hydrogenobyrinate + 2 L-Glutamine + 2 ATP + 2 H2O <=> Hydrogenobyrinate a,c diamide + 2 Orthophosphate + 2 L-Glutamate + 2 ADP (R05224, EC 6.3.5.9). Catalysed by cobyrinic acid a,c-diamide synthase: cobB_3 (MSAS_54650).
11) Hydrogenobyrinate a,c diamide => Cob(II)yrinate a,c diamide. Hydrogenobyrinate a,c diamide + Cobalt ion + ATP + H2O <=> Cob(II)yrinate a,c diamide + Orthophosphate + ADP + H+ (R05227, EC 6.6.1.2). Catalysed by cobaltochelatase CobN: cobN (MSAS_10170).

## Heme biosynthesis, plants and bacteria, glutamate => heme (module M00121, partly present)
1) L-Glutamate => L-Glutamyl-tRNA(Glu). tRNA(Glu) + L-Glutamate + ATP <=> L-Glutamyl-tRNA(Glu) + Diphosphate + AMP (R05578, EC 6.1.1.17). Catalysed by glutamyl-tRNA synthetase: gltX (MSAS_53290).
2) L-Glutamyl-tRNA(Glu) => (S)-4-Amino-5-oxopentanoate. Reaction R04109 (hemA), as in step 1 of module M00926.
3) (S)-4-Amino-5-oxopentanoate => 5-Aminolevulinate. Reaction R02272 (hemL), as in step 2 of module M00926.
4) 5-Aminolevulinate => Porphobilinogen. Reaction R00036 (hemB), as in step 3 of module M00926.
5) Porphobilinogen => Hydroxymethylbilane. Reaction R00084 (hemC), as in step 4 of module M00926.
6) Hydroxymethylbilane => Uroporphyrinogen III. Reaction R03165 (MSAS_38470, hemD), as in step 5 of module M00926.
7) Uroporphyrinogen III => Coproporphyrinogen III. Reaction R03197 (hemE), as in step 6 of module M00926.
8) Coproporphyrinogen III => Protoporphyrinogen IX. Reaction R03220 or R06895. No gene is listed for this step.
9) Protoporphyrinogen IX => Protoporphyrin. Protoporphyrinogen IX + 3 Oxygen <=> Protoporphyrin + 3 Hydrogen peroxide (R03222, EC 1.3.3.4). Catalysed by protoporphyrinogen/coproporphyrinogen III oxidase: hemY.
10) Protoporphyrin => Heme. Protoporphyrin + Fe2+ <=> Heme + 2 H+ (R00310, EC 4.98.1.1). Catalysed by protoporphyrin/coproporphyrin ferrochelatase: hemH.

## Further reactions
* Cobalt-sirohydrochlorin => Cobalt-factor III. Cobalt-sirohydrochlorin + S-Adenosyl-L-methionine <=> Cobalt-factor III + S-Adenosyl-L-homocysteine (R05808, EC 2.1.1.151). Catalysed by precorrin-2 C20-methyltransferase / precorrin-3B C17-methyltransferase: cobIJ.
* Cobalt-precorrin 4 => Cobalt-precorrin 5A. Cobalt-precorrin 4 + S-Adenosyl-L-methionine <=> Cobalt-precorrin 5A + S-Adenosyl-L-homocysteine (R05810, EC 2.1.1.271). Catalysed by precorrin-4/cobalt-precorrin-4 C11-methyltransferase: cobM.
* Cobalt-precorrin 6 => Cobalt-dihydro-precorrin 6. Cobalt-precorrin 6 + NADH + H+ <=> Cobalt-dihydro-precorrin 6 + NAD+ (R05812, EC 1.3.1.106). Catalysed by precorrin-6A/cobalt-precorrin-6A reductase: cobK.
* Cobalt-dihydro-precorrin 6 => Cobalt-precorrin 7. Cobalt-dihydro-precorrin 6 + S-Adenosyl-L-methionine <=> Cobalt-precorrin 7 + S-Adenosyl-L-homocysteine + CO2 (R07774, EC 2.1.1.196). Catalysed by precorrin-6B C5,15-methyltransferase / cobalt-precorrin-6B C5,C15-methyltransferase: cobL.
* Cobalt-precorrin 7 => Cobalt-precorrin 8. Cobalt-precorrin 7 + S-Adenosyl-L-methionine <=> Cobalt-precorrin 8 + S-Adenosyl-L-homocysteine (R07775, EC 2.1.1.289). Catalysed by precorrin-6B C5,15-methyltransferase / cobalt-precorrin-6B C5,C15-methyltransferase: cobL.
* Cobalt-precorrin 8 <=> Cobyrinate (R05814, EC 5.4.99.60). Catalysed by precorrin-8X/cobalt-precorrin-8 methylmutase: cobH.
* Cobyrinate => Cob(II)yrinate a,c diamide. Cobyrinate + 2 L-Glutamine + 2 ATP + 2 H2O <=> Cob(II)yrinate a,c diamide + 2 L-Glutamate + 2 ADP + 2 Orthophosphate (R05815, EC 6.3.5.11). Catalysed by cobyrinic acid a,c-diamide synthase: cobB_3.
* Cob(I)yrinate a,c diamide => Adenosyl cobyrinate a,c diamide. Cob(I)yrinate a,c diamide + ATP <=> Adenosyl cobyrinate a,c diamide + Triphosphate (R05220, EC 2.5.1.17). Catalysed by cob(I)alamin adenosyltransferase: MSAS_19460; cob(I)alamin adenosyltransferase: cobO.
* Uroporphyrinogen I => Coproporphyrinogen I. Uroporphyrinogen I <=> Coproporphyrinogen I + 4 CO2 (R04972, EC 4.1.1.37). Catalysed by uroporphyrinogen decarboxylase: hemE.
* Protoporphyrin => Magnesium protoporphyrin. ATP + Protoporphyrin + Magnesium cation + H2O <=> ADP + Orthophosphate + Magnesium protoporphyrin + 2 H+ (R03877, EC 6.6.1.1). Catalysed by magnesium chelatase subunit D: MSAS_54630; magnesium chelatase subunit I: MSAS_24320.
* Fe2+ => Fe3+. Oxygen + 4 Fe2+ + 4 H+ <=> 4 Fe3+ + 2 H2O (R00078, EC 1.16.3.1). Catalysed by bacterioferritin: bfr (MSAS_07560).
* Biliverdin => Bilirubin. Bilirubin + Oxidised coenzyme F420-(gamma-Glu)n <=> Biliverdin + Reduced coenzyme F420-(gamma-Glu)n (R12481, EC 1.3.98.-). Catalysed by F420H(2)-dependent biliverdin reductase: MSAS_10310.
* Heme => Heme O. Heme + H2O + trans,trans-Farnesyl diphosphate <=> Heme O + Diphosphate (R07411, EC 2.5.1.141). Catalysed by heme o synthase: ctaB (MSAS_02200).
* Heme O => Heme A. Heme O + H2O + 2 Acceptor <=> Heme A + 2 Reduced acceptor (R07412, EC 1.17.99.9). Catalysed by heme a synthase: MSAS_02240.
* Heme => Biliverdin + Fe2+. Heme + 6 Reduced ferredoxin + 3 Oxygen + 6 H+ <=> Biliverdin + Fe2+ + CO + 6 Oxidized ferredoxin + 3 H2O (R11579, EC 1.14.15.20). Catalysed by heme oxygenase (biliverdin-producing, ferredoxin): MSAS_37560.
* Heme => Biliverdin-IX-delta + Fe2+. Heme + 3 Reduced acceptor + 3 Oxygen <=> Biliverdin-IX-delta + CO + Fe2+ + 3 Acceptor + 3 H2O (R11816, EC 1.14.99.58). Catalysed by heme oxygenase (biliverdin-IX-beta and delta-forming): MSAS_09040.
* Heme => Biliverdin-IX-beta + Fe2+. Heme + 3 Reduced acceptor + 3 Oxygen <=> Biliverdin-IX-beta + CO + Fe2+ + 3 Acceptor + 3 H2O (R11817, EC 1.14.99.58). Catalysed by heme oxygenase (biliverdin-IX-beta and delta-forming): MSAS_09040.
* Cob(I)alamin => Cobamide coenzyme. ATP + Cob(I)alamin <=> Triphosphate + Cobamide coenzyme (R01492, EC 2.5.1.17). Catalysed by cob(I)alamin adenosyltransferase: MSAS_19460; cob(I)alamin adenosyltransferase: cobO.
* Cobinamide => Adenosyl cobinamide. ATP + Cobinamide <=> Triphosphate + Adenosyl cobinamide (R07268, EC 2.5.1.17). Catalysed by cob(I)alamin adenosyltransferase: MSAS_19460; cob(I)alamin adenosyltransferase: cobO.

## Modules complete in this genome
* Cobalamin biosynthesis, cobyrinate a,c-diamide => cobalamin (M00122)
* Siroheme biosynthesis, glutamyl-tRNA => siroheme (M00846)
* Heme biosynthesis, bacteria, glutamyl-tRNA => coproporphyrin III => heme (M00926)
